Pmm1
Organism: Mus musculus (translated from human by orthology)
Evidence: text mining, prediction, high-throughput screens or automatic expansion of pathway diagrams; not curated as such by hand
Identifier: O35621
Protein name: Phosphomannomutase 1

Text-mined or predicted regulation:
- Transcription factors without a cited paper, each regulates transcription of Pmm1: Ctcf, Esr1, Fos, Hnf4a, Mitf [PAZAR, DoRothEA confidence D]